Fructose and mannose metabolism - Streptococcus dentalis
KEGG pathway sden00051
Organism: Streptococcus dentalis (Prokaryotes > Bacteria > Bacilli > Streptococcus)
Projected from a reference pathway through KEGG orthologs, so not all of it need apply to this organism.
Class: Metabolism > Carbohydrate metabolism

[Reactions]
  D-Fructose 6-phosphate <=> D-Mannose 6-phosphate. D-Mannose 6-phosphate <=> D-Fructose 6-phosphate (R00772, EC 5.3.1.8). Catalysed by mannose-6-phosphate isomerase: manA (SM121_03900).
  D-Fructose => D-Fructose 6-phosphate. ATP + D-Fructose <=> ADP + D-Fructose 6-phosphate (R00760, EC 2.7.1.4). Catalysed by fructokinase: SM121_03875.
  D-Fructose 6-phosphate => D-Fructose 1,6-bisphosphate. ATP + D-Fructose 6-phosphate <=> ADP + D-Fructose 1,6-bisphosphate (R00756, EC 2.7.1.11). Catalysed by 6-phosphofructokinase 1: pfkA (SM121_08045).
  D-Fructose 1,6-bisphosphate <=> D-Glyceraldehyde 3-phosphate. D-Fructose 1,6-bisphosphate <=> Glycerone phosphate + D-Glyceraldehyde 3-phosphate (R01068, EC 4.1.2.13). Catalysed by fructose-bisphosphate aldolase, class II: SM121_00240.
  D-Glyceraldehyde 3-phosphate <=> Glycerone phosphate (R01015, EC 5.3.1.1). Catalysed by triosephosphate isomerase (TIM): tpiA (SM121_05225).
  D-Fructose 1-phosphate <=> Glycerone phosphate + D-Glyceraldehyde (R02568, EC 4.1.2.13). Catalysed by fructose-bisphosphate aldolase, class II: SM121_00240.
  D-Fructose 1-phosphate => D-Fructose 1,6-bisphosphate. ATP + D-Fructose 1-phosphate <=> ADP + D-Fructose 1,6-bisphosphate (R13203, EC 2.7.1.56). Catalysed by 1-phosphofructokinase: pfkB (SM121_06525).
  D-Fructose => D-Fructose 1-phosphate. Protein N(pi)-phospho-L-histidine + D-Fructose <=> Protein histidine + D-Fructose 1-phosphate (R03232, EC 2.7.1.202). Catalysed by fructose PTS system EIIBC or EIIC component: SM121_06530.
  D-Mannose => D-Mannose 6-phosphate. Protein N(pi)-phospho-L-histidine + D-Mannose <=> Protein histidine + D-Mannose 6-phosphate (R02630, EC 2.7.1.191). Catalysed by mannose PTS system EIIA component: SM121_01870; mannose PTS system EIIAB component: SM121_09620; mannose PTS system EIIC component: SM121_01880, SM121_09625; mannose PTS system EIID component: SM121_01875, SM121_09630.

[Other genes on the map]
  SM121_00970
